Organism: Kitasatospora aureofaciens. Proteins placed by automatic annotation (unreviewed entries).

Sub-pathway: 4-amino-2-methyl-5-diphosphomethylpyrimidine from 5-amino-1-(5-phospho-D-ribosyl)imidazole
Step 2 of 3: hydroxymethylpyrimidine kinase (EC 2.7.1.49); phosphooxymethylpyrimidine kinase (EC 2.7.4.7). Genes: HS99_0038030 (A0A1E7MZ85)
  4-amino-5-hydroxymethyl-2-methylpyrimidine + ATP = 4-amino-2-methyl-5-(phosphooxymethyl)pyrimidine + ADP + H(+) [RHEA:23096]
  4-amino-2-methyl-5-(phosphooxymethyl)pyrimidine + ATP = 4-amino-2-methyl-5-(diphosphooxymethyl)pyrimidine + ADP [RHEA:19893]

Sub-pathway: thiamine phosphate from 4-amino-2-methyl-5-diphosphomethylpyrimidine and 4-methyl-5-(2-phosphoethyl)-thiazole
Step 1 of 1: thiamine phosphate synthase (EC 2.5.1.3). Genes: thiE (HS99_0033175, A0A1E7N3N4)
  2-[(2R,5Z)-2-carboxy-4-methylthiazol-5(2H)-ylidene]ethyl phosphate + 4-amino-2-methyl-5-(diphosphooxymethyl)pyrimidine + 2 H(+) = thiamine phosphate + CO2 + diphosphate [RHEA:47844]
  4-methyl-5-(2-phosphooxyethyl)-thiazole + 4-amino-2-methyl-5-(diphosphooxymethyl)pyrimidine + H(+) = thiamine phosphate + diphosphate [RHEA:22328]
  2-(2-carboxy-4-methylthiazol-5-yl)ethyl phosphate + 4-amino-2-methyl-5-(diphosphooxymethyl)pyrimidine + 2 H(+) = thiamine phosphate + CO2 + diphosphate [RHEA:47848]

Sub-pathway: thiamine diphosphate from thiamine phosphate
Step 1 of 1: thiamine-phosphate kinase (EC 2.7.4.16). Genes: thiL (HS99_0038020, A0A1E7MZ78)
  thiamine phosphate + ATP = thiamine diphosphate + ADP [RHEA:15913]

Not placed at a step:
Member: glycine oxidase (EC 1.4.3.19). Genes: HS99_0033160 (A0A1E7N3N7)
  glycine + O2 + H2O = glyoxylate + H2O2 + NH4(+) [RHEA:11532]
Member: phosphomethylpyrimidine synthase (EC 4.1.99.17). Genes: thiC (HS99_0031980, A0A1E7N4A0)
  5-amino-1-(5-phospho-beta-D-ribosyl)imidazole + S-adenosyl-L-methionine = 4-amino-2-methyl-5-(phosphooxymethyl)pyrimidine + CO + 5'-deoxyadenosine + formate + L-methionine + 3 H(+) [RHEA:24840]
Member: thiazole synthase (EC 2.8.1.10). Genes: thiG (HS99_0033150, A0A1E7N3P2)
  [ThiS sulfur-carrier protein]-C-terminal-Gly-aminoethanethioate + 2-iminoacetate + 1-deoxy-D-xylulose 5-phosphate = [ThiS sulfur-carrier protein]-C-terminal Gly-Gly + 2-[(2R,5Z)-2-carboxy-4-methylthiazol-5(2H)-ylidene]ethyl phosphate + 2 H2O + H(+) [RHEA:26297]
Member: aminopyrimidine aminohydrolase (EC 3.5.99.2). Genes: HS99_0031990 (A0A1E7N499)
  4-amino-5-aminomethyl-2-methylpyrimidine + H2O = 4-amino-5-hydroxymethyl-2-methylpyrimidine + NH4(+) [RHEA:31799]
  thiamine + H2O = 5-(2-hydroxyethyl)-4-methylthiazole + 4-amino-5-hydroxymethyl-2-methylpyrimidine + H(+) [RHEA:17509]

Pathway: thiamine diphosphate biosynthesis (cofactor biosynthesis) in Kitasatospora aureofaciens.
